A KEGG organism pathway
Organism: Corynebacterium sp. SCR221107 (Prokaryotes > Bacteria > Actinomycetota > Corynebacterium)
Genes are placed on KEGG's reference pathway by orthology. The organism may not use every step.

Reactions:
* L-Tyrosine => L-Tyrosyl-tRNA(Tyr). ATP + L-Tyrosine + tRNA(Tyr) <=> AMP + Diphosphate + L-Tyrosyl-tRNA(Tyr) (R02918, EC 6.1.1.1). Catalysed by tyrosyl-tRNA synthetase: tyrS (PAB09_06555).
* L-Alanine => L-Alanyl-tRNA. ATP + L-Alanine + tRNA(Ala) <=> AMP + Diphosphate + L-Alanyl-tRNA (R03038, EC 6.1.1.7). Catalysed by alanyl-tRNA synthetase: alaS (PAB09_07570).
* L-Arginine => L-Arginyl-tRNA(Arg). ATP + L-Arginine + tRNA(Arg) <=> AMP + Diphosphate + L-Arginyl-tRNA(Arg) (R03646, EC 6.1.1.19). Catalysed by arginyl-tRNA synthetase: argS (PAB09_05690).
* L-Asparaginyl-tRNA(Asn) => L-Aspartyl-tRNA(Asn). L-Asparaginyl-tRNA(Asn) + L-Glutamate + Orthophosphate + ADP <=> L-Aspartyl-tRNA(Asn) + L-Glutamine + ATP + H2O (R04212, EC 6.3.5.6). Catalysed by aspartyl-tRNA(Asn)/glutamyl-tRNA(Gln) amidotransferase subunit A: gatA (PAB09_05915); aspartyl-tRNA(Asn)/glutamyl-tRNA(Gln) amidotransferase subunit B: gatB (PAB09_05955); aspartyl-tRNA(Asn)/glutamyl-tRNA(Gln) amidotransferase subunit C: gatC (PAB09_05910).
* L-Cysteine => L-Cysteinyl-tRNA(Cys). ATP + L-Cysteine + tRNA(Cys) <=> AMP + Diphosphate + L-Cysteinyl-tRNA(Cys) (R03650, EC 6.1.1.16). Catalysed by cysteinyl-tRNA synthetase: cysS (PAB09_10925).
* Glutaminyl-tRNA => L-Glutamyl-tRNA(Gln). Glutaminyl-tRNA + L-Glutamate + Orthophosphate + ADP <=> L-Glutamyl-tRNA(Gln) + L-Glutamine + ATP + H2O (R03905, EC 6.3.5.7). Catalysed by aspartyl-tRNA(Asn)/glutamyl-tRNA(Gln) amidotransferase subunit A: gatA; aspartyl-tRNA(Asn)/glutamyl-tRNA(Gln) amidotransferase subunit B: gatB; aspartyl-tRNA(Asn)/glutamyl-tRNA(Gln) amidotransferase subunit C: gatC.
* Glycine => Glycyl-tRNA(Gly). ATP + Glycine + tRNA(Gly) <=> AMP + Diphosphate + Glycyl-tRNA(Gly) (R03654, EC 6.1.1.14). Catalysed by glycyl-tRNA synthetase: PAB09_09545.
* L-Histidine => L-Histidyl-tRNA(His). ATP + L-Histidine + tRNA(His) <=> AMP + Diphosphate + L-Histidyl-tRNA(His) (R03655, EC 6.1.1.21). Catalysed by histidyl-tRNA synthetase: hisS (PAB09_07615).
* L-Isoleucine => L-Isoleucyl-tRNA(Ile). ATP + L-Isoleucine + tRNA(Ile) <=> AMP + Diphosphate + L-Isoleucyl-tRNA(Ile) (R03656, EC 6.1.1.5). Catalysed by isoleucyl-tRNA synthetase: ileS (PAB09_08805).
* L-Leucine => L-Leucyl-tRNA. ATP + L-Leucine + tRNA(Leu) <=> AMP + Diphosphate + L-Leucyl-tRNA (R03657, EC 6.1.1.4). Catalysed by leucyl-tRNA synthetase: leuS (PAB09_12935).
* L-Lysine => L-Lysyl-tRNA. ATP + L-Lysine + tRNA(Lys) <=> AMP + Diphosphate + L-Lysyl-tRNA (R03658, EC 6.1.1.6). Catalysed by lysyl-tRNA synthetase, class II: lysS (PAB09_11030).
* L-Methionine => L-Methionyl-tRNA. ATP + L-Methionine + tRNA(Met) <=> AMP + Diphosphate + L-Methionyl-tRNA (R03659, EC 6.1.1.10). Catalysed by methionyl-tRNA synthetase: metG (PAB09_04550).
* L-Methionyl-tRNA + 10-Formyltetrahydrofolate <=> Tetrahydrofolate + N-Formylmethionyl-tRNA (R03940, EC 2.1.2.9). Catalysed by methionyl-tRNA formyltransferase: fmt (PAB09_07425).
* L-Phenylalanine => L-Phenylalanyl-tRNA(Phe). ATP + L-Phenylalanine + tRNA(Phe) <=> AMP + Diphosphate + L-Phenylalanyl-tRNA(Phe) (R03660, EC 6.1.1.20). Catalysed by phenylalanyl-tRNA synthetase alpha chain: pheS (PAB09_06500); phenylalanyl-tRNA synthetase beta chain: pheT (PAB09_06505).
* L-Proline => L-Prolyl-tRNA(Pro). ATP + L-Proline + tRNA(Pro) <=> AMP + Diphosphate + L-Prolyl-tRNA(Pro) (R03661, EC 6.1.1.15). Catalysed by prolyl-tRNA synthetase: PAB09_08245.
* L-Serine => L-Seryl-tRNA(Ser). ATP + L-Serine + tRNA(Ser) <=> AMP + Diphosphate + L-Seryl-tRNA(Ser) (R03662, EC 6.1.1.11). Catalysed by seryl-tRNA synthetase: serS (PAB09_12240).
* L-Threonine => L-Threonyl-tRNA(Thr). ATP + L-Threonine + tRNA(Thr) <=> AMP + Diphosphate + L-Threonyl-tRNA(Thr) (R03663, EC 6.1.1.3). Catalysed by threonyl-tRNA synthetase: thrS (PAB09_07730).
* L-Tryptophan => L-Tryptophanyl-tRNA(Trp). ATP + L-Tryptophan + tRNA(Trp) <=> AMP + Diphosphate + L-Tryptophanyl-tRNA(Trp) (R03664, EC 6.1.1.2). Catalysed by tryptophanyl-tRNA synthetase: trpS (PAB09_02920).
* L-Valine => L-Valyl-tRNA(Val). ATP + L-Valine + tRNA(Val) <=> AMP + Diphosphate + L-Valyl-tRNA(Val) (R03665, EC 6.1.1.9). Catalysed by valyl-tRNA synthetase: PAB09_09915.
* L-Aspartate => L-Aspartyl-tRNA(Asp). tRNA(Asp) + L-Aspartate + ATP <=> L-Aspartyl-tRNA(Asp) + Diphosphate + AMP (R05577, EC 6.1.1.12). Catalysed by aspartyl-tRNA synthetase: aspS (PAB09_07585).
* L-Glutamate => L-Glutamyl-tRNA(Glu). tRNA(Glu) + L-Glutamate + ATP <=> L-Glutamyl-tRNA(Glu) + Diphosphate + AMP (R05578, EC 6.1.1.17). Catalysed by glutamyl-tRNA synthetase: gluQRS (PAB09_01060), gltX (PAB09_06100).
* L-Serine => L-Seryl-tRNA(Sec). ATP + L-Serine + tRNA(Sec) <=> AMP + Diphosphate + L-Seryl-tRNA(Sec) (R08218, EC 6.1.1.11). Catalysed by seryl-tRNA synthetase: serS.

Other genes on the map:
* PAB09_00105: tRNA-Ala [K14218]
* PAB09_00215: tRNA-Ala [K14218]
* PAB09_03815: tRNA-Ala [K14218]
* PAB09_10465: tRNA-Ala [K14218]
* PAB09_00920: tRNA-Arg [K14219]
* PAB09_00925: tRNA-Arg [K14219]
* PAB09_04265: tRNA-Arg [K14219]
* PAB09_05665: tRNA-Arg [K14219]
* PAB09_10125: tRNA-Arg [K14219]
* PAB09_09430: tRNA-Asn [K14220]
* PAB09_09450: tRNA-Asn [K14220]
* PAB09_10570: tRNA-Asp [K14221]
* PAB09_10575: tRNA-Asp [K14221]
* PAB09_07760: tRNA-Cys [K14222]
* PAB09_04805: tRNA-Gln [K14223]
* PAB09_06110: tRNA-Gln [K14223]
* PAB09_06115: tRNA-Glu [K14224]
* PAB09_06120: tRNA-Glu [K14224]
* PAB09_10580: tRNA-Glu [K14224]
* PAB09_07750: tRNA-Gly [K14225]
* PAB09_07765: tRNA-Gly [K14225]
* PAB09_07775: tRNA-Gly [K14225]
* PAB09_09970: tRNA-Gly [K14225]
* PAB09_11925: tRNA-Gly [K14225]
* PAB09_10145: tRNA-His [K14226]
* PAB09_00100: tRNA-Ile [K14227]
* PAB09_00390: tRNA-Leu [K14228]
* PAB09_04850: tRNA-Leu [K14228]
* PAB09_06340: tRNA-Leu [K14228]
* PAB09_07115: tRNA-Leu [K14228]
* PAB09_10330: tRNA-Leu [K14228]
* PAB09_10240: tRNA-Lys [K14229]
* PAB09_10245: tRNA-Lys [K14229]
* PAB09_10595: tRNA-Lys [K14229]
* PAB09_01995: tRNA-Met [K14230]
* PAB09_03420: tRNA-Met [K14230]
* PAB09_09455: tRNA-Ile [K14230]
* PAB09_10565: tRNA-Phe [K14231]
* PAB09_01380: tRNA-Pro [K14232]
* PAB09_06735: tRNA-Pro [K14232]
* PAB09_09960: tRNA-Pro [K14232]
* PAB09_00905: tRNA-Ser [K14233]
* PAB09_00915: tRNA-Ser [K14233]
* PAB09_01035: tRNA-Ser [K14233]
* PAB09_01190: tRNA-Ser [K14233]
* PAB09_01550: tRNA-Thr [K14234]
* PAB09_01990: tRNA-Thr [K14234]
* PAB09_10875: tRNA-Thr [K14234]
* PAB09_02000: tRNA-Trp [K14235]
* PAB09_01985: tRNA-Tyr [K14236]
* PAB09_07755: tRNA-Val [K14237]
* PAB09_07770: tRNA-Val [K14237]
* PAB09_07780: tRNA-Val [K14237]
* PAB09_09375: tRNA-Val [K14237]

The pathway described above: Aminoacyl-tRNA biosynthesis - Corynebacterium sp. SCR221107
KEGG pathway cors00970
Class: Genetic Information Processing > Translation
